Pathway: Glyoxylate and dicarboxylate metabolism - Anolis sagrei ordinatus (Brown anole)
KEGG pathway asao00630
Organism: Anolis sagrei ordinatus (Brown anole) (Eukaryotes > Animals > Reptiles > Squamata)
Genes are placed on KEGG's reference pathway by orthology. The organism may not use every step.
Class: Metabolism > Carbohydrate metabolism

## Propanoyl-CoA metabolism, propanoyl-CoA => succinyl-CoA (module M00741, complete in this genome)
(1) Propanoyl-CoA => (S)-Methylmalonyl-CoA. ATP + Propanoyl-CoA + HCO3- <=> ADP + Orthophosphate + (S)-Methylmalonyl-CoA (R01859, EC 6.4.1.3). Catalysed by propionyl-CoA carboxylase alpha subunit: PCCA (132771487); propionyl-CoA carboxylase beta subunit: PCCB (132770776).
(2) (S)-Methylmalonyl-CoA => (R)-Methylmalonyl-CoA. (R)-Methylmalonyl-CoA <=> (S)-Methylmalonyl-CoA (R02765, EC 5.1.99.1). Catalysed by methylmalonyl-CoA/ethylmalonyl-CoA epimerase: MCEE (132762624).
(3) (R)-Methylmalonyl-CoA <=> Succinyl-CoA (R00833, EC 5.4.99.2). Catalysed by methylmalonyl-CoA mutase: MMUT (132781344).

## Photorespiration (module M00532, partly present)
(1) D-Ribulose 1,5-bisphosphate => 2-Phosphoglycolate + 3-Phospho-D-glycerate. Reaction R03140. No gene is listed for this step.
(2) 2-Phosphoglycolate => Glycolate. 2-Phosphoglycolate + H2O <=> Glycolate + Orthophosphate (R01334, EC 3.1.3.18). Catalysed by phosphoglycolate phosphatase: PGP (132781923).
(3) Glycolate + Oxygen <=> Glyoxylate + Hydrogen peroxide (R00475, EC 1.1.3.15). Catalysed by (S)-2-hydroxy-acid oxidase: HAO2 (132767513), HAO1 (132781434).
(4) Hydrogen peroxide => Oxygen. 2 Hydrogen peroxide <=> Oxygen + 2 H2O (R00009, EC 1.11.1.6). Catalysed by catalase: 132768728, 132768735, 132768743, 132768753.
(5) From the product of step 3: Glyoxylate + L-Glutamate => 2-Oxoglutarate + Glycine. Glycine + 2-Oxoglutarate <=> Glyoxylate + L-Glutamate (R00372, EC 2.6.1.44). Catalysed by alanine-glyoxylate transaminase / (R)-3-amino-2-methylpropionate-pyruvate transaminase: AGXT2 (132766920); alanine-glyoxylate transaminase / serine-glyoxylate transaminase / serine-pyruvate transaminase: AGXT (132770781).
Alternative to step 5: Glyoxylate => Glycine. L-Alanine + Glyoxylate <=> Pyruvate + Glycine (R00369, EC 2.6.1.44). Catalysed by alanine-glyoxylate transaminase / (R)-3-amino-2-methylpropionate-pyruvate transaminase: AGXT2; alanine-glyoxylate transaminase / serine-glyoxylate transaminase / serine-pyruvate transaminase: AGXT.
(6) Glycine => L-Serine. 5,10-Methylenetetrahydrofolate + Glycine + H2O <=> Tetrahydrofolate + L-Serine (R00945, EC 2.1.2.1). Catalysed by glycine hydroxymethyltransferase: SHMT2 (132767731), SHMT1 (132781562).
(7) L-Serine + Glyoxylate <=> Hydroxypyruvate + Glycine (R00588, EC 2.6.1.45). Catalysed by alanine-glyoxylate transaminase / serine-glyoxylate transaminase / serine-pyruvate transaminase: AGXT.
(8) Hydroxypyruvate => D-Glycerate. D-Glycerate + NAD+ <=> Hydroxypyruvate + NADH + H+ (R01388, EC 1.1.1.81). Catalysed by glyoxylate/hydroxypyruvate reductase: GRHPR (132768119). Alternatively: D-Glycerate + NADP+ <=> Hydroxypyruvate + NADPH + H+ (R01392, EC 1.1.1.79, 1.1.1.81). Catalysed by glyoxylate/hydroxypyruvate reductase: GRHPR.
(9) D-Glycerate => 3-Phospho-D-glycerate. Reaction R01514. No gene is listed for this step.
(10) From the product of step 7: Glycine => Ammonia. Glycine + Tetrahydrofolate + NAD+ <=> 5,10-Methylenetetrahydrofolate + Ammonia + CO2 + NADH + H+ (R01221, EC 1.4.1.27). Catalysed by glycine cleavage system P protein (glycine dehydrogenase): GLDC (132767405); dihydrolipoyl dehydrogenase: DLD (132776579); glycine cleavage system T protein (aminomethyltransferase): AMT (132769089); glycine cleavage system H protein: GCSH (132782957).

## Glyoxylate cycle (module M00012, partly present)
(1) Acetyl-CoA + Oxaloacetate <=> Citrate. Citrate + CoA <=> Acetyl-CoA + H2O + Oxaloacetate (R00351, EC 2.3.3.1). Catalysed by citrate synthase: CS (132768322).
(2) Citrate <=> cis-Aconitate. Citrate <=> cis-Aconitate + H2O (R01325, EC 4.2.1.3). Catalysed by aconitate hydratase: ACO1 (132767482), ACO2 (132775986).
(3) cis-Aconitate <=> Isocitrate. Isocitrate <=> cis-Aconitate + H2O (R01900, EC 4.2.1.3). Catalysed by aconitate hydratase: ACO1, ACO2.
(4) Isocitrate => Glyoxylate. Reaction R00479. No gene is listed for this step.
(5) Acetyl-CoA + Glyoxylate => (S)-Malate. Reaction R00472 or R00473 then R10612. No gene is listed for this step.
(6) (S)-Malate <=> Oxaloacetate. (S)-Malate + NAD+ <=> Oxaloacetate + NADH + H+ (R00342, EC 1.1.1.37). Catalysed by malate dehydrogenase: MDH1 (132780769); malate dehydrogenase: MDH2 (132763333).

## Further reactions
Acetyl-CoA => Acetoacetyl-CoA. 2 Acetyl-CoA <=> CoA + Acetoacetyl-CoA (R00238, EC 2.3.1.9). Catalysed by acetyl-CoA C-acetyltransferase: ACAT2 (132761099), ACAT1 (132772177).
(2S)-Ethylmalonyl-CoA <=> (2R)-Ethylmalonyl-CoA (R09979, EC 5.1.99.1). Catalysed by methylmalonyl-CoA/ethylmalonyl-CoA epimerase: MCEE.
Glycolate <=> Glyoxylate. Glycolate + NADP+ <=> Glyoxylate + NADPH + H+ (R00465, EC 1.1.1.79). Catalysed by glyoxylate/hydroxypyruvate reductase: GRHPR.
L-Glutamate => L-Glutamine. ATP + L-Glutamate + Ammonia <=> ADP + Orthophosphate + L-Glutamine (R00253, EC 6.3.1.2). Catalysed by glutamine synthetase: 132763664, GLUL (132774391).
Hydroxypyruvate <=> 2-Hydroxy-3-oxopropanoate (R01394, EC 5.3.1.22). Catalysed by hydroxypyruvate isomerase: HYI (132773816).
D-Glycerate => 2-Phospho-D-glycerate. D-Glycerate + ATP <=> 2-Phospho-D-glycerate + ADP (R08572, EC 2.7.1.165). Catalysed by glycerate 2-kinase: GLYCTK (132769169).
Acetate => Acetyl-CoA. ATP + Acetate + CoA <=> AMP + Diphosphate + Acetyl-CoA (R00235, EC 6.2.1.1). Catalysed by acetyl-CoA synthetase: ACSS1 (132761562), 132764583, ACSS2 (132773252).
4-Hydroxy-2-oxoglutarate <=> Pyruvate + Glyoxylate (R00470, EC 4.1.3.16). Catalysed by 4-hydroxy-2-oxoglutarate aldolase: HOGA1 (132770857).
N-Formylderivatives => Formate. L-Formylkynurenine + H2O <=> Formate + L-Kynurenine (R01959, EC 3.5.1.9). Catalysed by arylformamidase: AFMID (132768464).

## Modules complete in this genome
Propanoyl-CoA metabolism, propanoyl-CoA => succinyl-CoA (M00741)
Glycine cleavage system (M00621)
